Organism: Halomonas salipaludis. Proteins placed by automatic annotation (unreviewed entries).

Sub-pathway: (S)-tetrahydrodipicolinate from L-aspartate
Step 1 of 4: aspartate kinase (EC 2.7.2.4). Genes: CK498_13885 (A0A2A2ERD6), CK498_10105 (A0A2A2EZ24)
  L-aspartate + ATP = 4-phospho-L-aspartate + ADP [RHEA:23776]
Step 2 of 4: aspartate-semialdehyde dehydrogenase (EC 1.2.1.11). Genes: asd (CK498_21565, A0A2A2ER11)
  L-aspartate 4-semialdehyde + phosphate + NADP(+) = 4-phospho-L-aspartate + NADPH + H(+) [RHEA:24284]
Step 3 of 4: 4-hydroxy-tetrahydrodipicolinate synthase (EC 4.3.3.7). Genes: dapA (CK498_14915, A0A2A2EV69)
  L-aspartate 4-semialdehyde + pyruvate = (2S,4S)-4-hydroxy-2,3,4,5-tetrahydrodipicolinate + H2O + H(+) [RHEA:34171]
Step 4 of 4: 4-hydroxy-tetrahydrodipicolinate reductase (EC 1.17.1.8). Genes: dapB (CK498_10280, A0A2A2EYN8)
  (S)-2,3,4,5-tetrahydrodipicolinate + NAD(+) + H2O = (2S,4S)-4-hydroxy-2,3,4,5-tetrahydrodipicolinate + NADH + H(+) [RHEA:35323]
  (S)-2,3,4,5-tetrahydrodipicolinate + NADP(+) + H2O = (2S,4S)-4-hydroxy-2,3,4,5-tetrahydrodipicolinate + NADPH + H(+) [RHEA:35331]

Sub-pathway: LL-2,6-diaminopimelate from (S)-tetrahydrodipicolinate (succinylase route)
Step 1 of 3: 2,3,4,5-tetrahydropyridine-2,6-dicarboxylate N-succinyltransferase (EC 2.3.1.117). Genes: dapD (CK498_13545, A0A2A2ETG8)
  (S)-2,3,4,5-tetrahydrodipicolinate + succinyl-CoA + H2O = (S)-2-succinylamino-6-oxoheptanedioate + CoA [RHEA:17325]
Step 3 of 3: succinyl-diaminopimelate desuccinylase (EC 3.5.1.18). Genes: dapE (CK498_13540, A0A2A2EUA8)
  N-succinyl-(2S,6S)-2,6-diaminopimelate + H2O = (2S,6S)-2,6-diaminopimelate + succinate [RHEA:22608]

Sub-pathway: DL-2,6-diaminopimelate from LL-2,6-diaminopimelate
Step 1 of 1: diaminopimelate epimerase (EC 5.1.1.7). Genes: dapF (CK498_10030, A0A2A2EYV6)
  (2S,6S)-2,6-diaminopimelate = meso-2,6-diaminopimelate [RHEA:15393]

Sub-pathway: L-lysine from DL-2,6-diaminopimelate
Step 1 of 1: diaminopimelate decarboxylase (EC 4.1.1.20). Genes: lysA (CK498_10035, A0A2A2EYC4)
  meso-2,6-diaminopimelate + H(+) = L-lysine + CO2 [RHEA:15101]

Pathway: L-lysine biosynthesis via DAP pathway (amino-acid biosynthesis) in Halomonas salipaludis.
